Ribosome biogenesis in eukaryotes - Pseudomonas rhizosphaerae
KEGG pathway prh03008
Organism: Pseudomonas rhizosphaerae (Prokaryotes > Bacteria > other Gammaproteobacteria > Pseudomonas)
The steps and any description are KEGG's general ones. This genome's genes are matched to them by orthology.
Class: Genetic Information Processing > Translation

Genes
rnc (LT40_04685): ribonuclease III [K03685; EC 3.1.26.3]
LT40_14135: oligoribonuclease [K13288; EC 3.1.-.-]
LT40_13590: kinase [K07178; EC 2.7.11.1]
